A KEGG organism pathway
Organism: Clostridium fermenticellae (Prokaryotes > Bacteria > Clostridia > Clostridium)
Projected from a reference pathway through KEGG orthologs, so not all of it need apply to this organism.

Genes
- D4Z93_00905: undecaprenyl/decaprenyl-phosphate alpha-N-acetylglucosaminyl 1-phosphate transferase [K02851; EC 2.7.8.33, 2.7.8.35]

Name of this pathway: O-Antigen repeat unit biosynthesis - Clostridium fermenticellae
KEGG pathway cfer00542
Class: Metabolism > Glycan biosynthesis and metabolism
